A KEGG organism pathway
Organism: Leptospira iowaensis (Prokaryotes > Bacteria > Spirochaetota > Leptospira)
Genes are placed on KEGG's reference pathway by orthology. The organism may not use every step.
Only part of this genome's gene assignments is listed here.

[Reactions]
  (R)-Methylmalonyl-CoA <=> Succinyl-CoA (R00833, EC 5.4.99.2). Catalysed by methylmalonyl-CoA mutase: scpA (AB3N60_18150), AB3N60_18155.
  Propanoyl-CoA <=> Propionyladenylate. Propionyladenylate + CoA <=> AMP + Propanoyl-CoA (R00926, EC 6.2.1.1). Catalysed by acetyl-CoA synthetase: acs (AB3N60_17525).
  Propionyladenylate <=> Propanoate. ATP + Propanoate <=> Diphosphate + Propionyladenylate (R01354, EC 6.2.1.1). Catalysed by acetyl-CoA synthetase: acs.
  Enzyme N6-(dihydrolipoyl)lysine => Enzyme N6-(lipoyl)lysine. Enzyme N6-(dihydrolipoyl)lysine + NAD+ <=> Enzyme N6-(lipoyl)lysine + NADH + H+ (R07618, EC 1.8.1.4). Catalysed by dihydrolipoyl dehydrogenase: lpdA (AB3N60_05120), lpdA (AB3N60_14725).
  beta-Alanine <=> 3-Oxopropanoate. beta-Alanine + 2-Oxoglutarate <=> 3-Oxopropanoate + L-Glutamate (R00908, EC 2.6.1.19). Catalysed by 4-aminobutyrate aminotransferase / (S)-3-amino-2-methylpropionate transaminase / 5-aminovalerate transaminase: gabT (AB3N60_13505).
  Succinate <=> Succinyl-CoA. ATP + Succinate + CoA <=> ADP + Orthophosphate + Succinyl-CoA (R00405, EC 6.2.1.5). Catalysed by succinyl-CoA synthetase alpha subunit: sucD (AB3N60_10290); succinyl-CoA synthetase beta subunit: sucC (AB3N60_10285).

This pathway is Propanoate metabolism - Leptospira iowaensis.
KEGG pathway liow00640
Class: Metabolism > Carbohydrate metabolism
